Coenzyme F420 biosynthesis in Actinacidiphila alni

Class: Cofactor biosynthesis. Proteins placed by automatic annotation (unreviewed entries).

Member: phosphoenolpyruvate guanylyltransferase (EC 2.7.7.105). Genes: fbiD (SAMN05216251_121124, A0A1I2K5E5)
  phosphoenolpyruvate + GTP + H(+) = enolpyruvoyl-2-diphospho-5'-guanosine + diphosphate [RHEA:30519]
Other members. Genes: SAMN05216251_10816 (A0A1I2FSF9), SAMN05216251_10815 (A0A1I2FTE5)
